Organism: Echidnella lutea. Proteins placed by automatic annotation (unreviewed entries).

Sub-pathway: thiamine diphosphate from thiamine phosphate
Step 1 of 1: thiamine-phosphate kinase (EC 2.7.4.16). Genes: thiL (SAMN05421640_1372, A0A239HKW6)
  thiamine phosphate + ATP = thiamine diphosphate + ADP [RHEA:15913]

Pathway: thiamine diphosphate biosynthesis (cofactor biosynthesis) in Echidnella lutea.
